EMBL GEMs Streptosporangium subroseum CGMCC 4 2132: Glucan Metabolism
Organism: Streptosporangium subroseum CGMCC 4 2132
5 reactions and 4 genes.
The model file names no subsystems; reactions are grouped by the subsystem or pathway that their identifiers have in BiGG, VMH, KEGG or MetaCyc, so a group may be only a fragment of its pathway.

1. Glucan hydrolysis by beta-1,4- and beta-1,3 glucosidase
   3 H2O + Beta-1,3/1,4-glucan (Barley, n=4, Glc beta1->3,4 Glc) => 4 D-Glucose  (cytosol)
   Genes: WP_089206876.1 or WP_089207574.1 or WP_089211941.1

2. Glucan hydrolysis by beta-1,4- and beta-1,3 glucosidase
   5 H2O + Beta-1,3/1,4-glucan (Barley, n=6, Glc beta1->3,4 Glc) => 6 D-Glucose  (cytosol)
   Genes: WP_089206876.1 or WP_089207574.1 or WP_089211941.1

3. Glucan hydrolysis by beta-1,4- and beta-1,3 glucosidase
   249 H2O + Beta-1,3/1,4-glucan (Barley, n=1500, Glc beta1->3,4 Glc) => 250 Beta-1,3/1,4-glucan (Barley, n=6, Glc beta1->3,4 Glc)  (extracellular space)
   Genes: WP_089205192.1

4. Glucan hydrolysis by beta-1,4- and beta-1,3 glucosidase
   309 H2O + Beta-1,3/1,4-glucan (Barley, n=1500, Glc beta1->3,4 Glc) => 180 Beta-1,3/1,4-glucan (Barley, n=4, Glc beta1->3,4 Glc) + 130 Beta-1,3/1,4-glucan (Barley, n=6, Glc beta1->3,4 Glc)  (extracellular space)
   Genes: WP_089205192.1

5. Glucan hydrolysis by beta-1,4- and beta-1,3 glucosidase
   374 H2O + Beta-1,3/1,4-glucan (Barley, n=1500, Glc beta1->3,4 Glc) => 375 Beta-1,3/1,4-glucan (Barley, n=4, Glc beta1->3,4 Glc)  (extracellular space)
   Genes: WP_089205192.1

Genes: WP_089206876.1, WP_089207574.1, WP_089211941.1, WP_089205192.1